# Valine, leucine and isoleucine biosynthesis - Alistipes senegalensis
KEGG pathway asen00290
Organism: Alistipes senegalensis (Prokaryotes > Bacteria > Bacteroidota > Alistipes)
Genes are placed on KEGG's reference pathway by orthology. The organism may not use every step.
Only part of this genome's gene assignments is listed here.
Class: Metabolism > Amino acid metabolism

[Valine/isoleucine biosynthesis, pyruvate => valine / 2-oxobutanoate => isoleucine (module M00019, complete in this genome)]
Step 1: Pyruvate => (S)-2-Acetolactate. (S)-2-Acetolactate + CO2 <=> 2 Pyruvate (R00226, EC 2.2.1.6). Catalysed by acetolactate synthase I/II/III large subunit: ilvB (NQ519_01385); acetolactate synthase I/III small subunit: ilvN (NQ519_01390).
Step 2: (S)-2-Acetolactate <=> 3-Hydroxy-3-methyl-2-oxobutanoic acid (R05071, EC 1.1.1.86). Catalysed by ketol-acid reductoisomerase: ilvC (NQ519_01395).
Step 3: 3-Hydroxy-3-methyl-2-oxobutanoic acid <=> (R)-2,3-Dihydroxy-3-methylbutanoate. (R)-2,3-Dihydroxy-3-methylbutanoate + NADP+ <=> 3-Hydroxy-3-methyl-2-oxobutanoic acid + NADPH + H+ (R04440, EC 1.1.1.86). Catalysed by ketol-acid reductoisomerase: ilvC.
Alternative to steps 2-3: (S)-2-Acetolactate => (R)-2,3-Dihydroxy-3-methylbutanoate. (R)-2,3-Dihydroxy-3-methylbutanoate + NADP+ <=> (S)-2-Acetolactate + NADPH + H+ (R04439, EC 1.1.1.86). Catalysed by ketol-acid reductoisomerase: ilvC.
Step 4: (R)-2,3-Dihydroxy-3-methylbutanoate => 3-Methyl-2-oxobutanoic acid. (R)-2,3-Dihydroxy-3-methylbutanoate <=> 3-Methyl-2-oxobutanoic acid + H2O (R04441, EC 4.2.1.9). Catalysed by dihydroxy-acid dehydratase: ilvD (NQ519_01380).
Step 5: 3-Methyl-2-oxobutanoic acid => L-Valine. L-Valine + 2-Oxoglutarate <=> 3-Methyl-2-oxobutanoic acid + L-Glutamate (R01214, EC 2.6.1.42). Catalysed by branched-chain amino acid aminotransferase: NQ519_06915.
Step 6: New starting compound: 2-Oxobutanoate => (S)-2-Aceto-2-hydroxybutanoate. Pyruvate + 2-Oxobutanoate <=> (S)-2-Aceto-2-hydroxybutanoate + CO2 (R08648, EC 2.2.1.6). Catalysed by acetolactate synthase I/II/III large subunit: ilvB; acetolactate synthase I/III small subunit: ilvN.
Step 7: (S)-2-Aceto-2-hydroxybutanoate <=> (R)-3-Hydroxy-3-methyl-2-oxopentanoate (R05069, EC 1.1.1.86). Catalysed by ketol-acid reductoisomerase: ilvC.
Step 8: (R)-3-Hydroxy-3-methyl-2-oxopentanoate <=> (R)-2,3-Dihydroxy-3-methylpentanoate. (R)-2,3-Dihydroxy-3-methylpentanoate + NADP+ <=> (R)-3-Hydroxy-3-methyl-2-oxopentanoate + NADPH + H+ (R05068, EC 1.1.1.86). Catalysed by ketol-acid reductoisomerase: ilvC.
Step 9: (R)-2,3-Dihydroxy-3-methylpentanoate => (S)-3-Methyl-2-oxopentanoic acid. (R)-2,3-Dihydroxy-3-methylpentanoate <=> (S)-3-Methyl-2-oxopentanoic acid + H2O (R05070, EC 4.2.1.9). Catalysed by dihydroxy-acid dehydratase: ilvD.
Step 10: (S)-3-Methyl-2-oxopentanoic acid => L-Isoleucine. L-Isoleucine + 2-Oxoglutarate <=> (S)-3-Methyl-2-oxopentanoic acid + L-Glutamate (R02199, EC 2.6.1.42). Catalysed by branched-chain amino acid aminotransferase: NQ519_06915.

[Isoleucine biosynthesis, pyruvate => 2-oxobutanoate (module M00535, complete in this genome)]
Step 1: Pyruvate => (R)-2-Methylmalate. Reaction R07399.
Step 2: (R)-2-Methylmalate => 2-Methylmaleate. (R)-2-Methylmalate <=> 2-Methylmaleate + H2O (R03896, EC 4.2.1.35). Catalysed by 3-isopropylmalate/(R)-2-methylmalate dehydratase large subunit: leuC (NQ519_00265); 3-isopropylmalate/(R)-2-methylmalate dehydratase small subunit: leuD (NQ519_00260).
Step 3: 2-Methylmaleate => D-erythro-3-Methylmalate. 2-Methylmaleate + H2O <=> D-erythro-3-Methylmalate (R03898, EC 4.2.1.35). Catalysed by 3-isopropylmalate/(R)-2-methylmalate dehydratase large subunit: leuC; 3-isopropylmalate/(R)-2-methylmalate dehydratase small subunit: leuD.
Step 4: D-erythro-3-Methylmalate => 2-Oxobutanoate. 2-Oxobutanoate + CO2 + NADH + H+ <=> D-erythro-3-Methylmalate + NAD+ (R00994, EC 1.1.1.85). Catalysed by 3-isopropylmalate dehydrogenase: leuB (NQ519_00250).

[Leucine biosynthesis, 2-oxoisovalerate => 2-oxoisocaproate (module M00432, complete in this genome)]
Step 1: 3-Methyl-2-oxobutanoic acid + Acetyl-CoA => alpha-Isopropylmalate. Reaction R01213.
Step 2: alpha-Isopropylmalate <=> (2R,3S)-3-Isopropylmalate. alpha-Isopropylmalate <=> 2-Isopropylmaleate + H2O (R03968, EC 4.2.1.33). Catalysed by 3-isopropylmalate/(R)-2-methylmalate dehydratase large subunit: leuC; 3-isopropylmalate/(R)-2-methylmalate dehydratase small subunit: leuD. Then: (2R,3S)-3-Isopropylmalate <=> 2-Isopropylmaleate + H2O (R04001, EC 4.2.1.33). Catalysed by 3-isopropylmalate/(R)-2-methylmalate dehydratase large subunit: leuC; 3-isopropylmalate/(R)-2-methylmalate dehydratase small subunit: leuD.
Step 3: (2R,3S)-3-Isopropylmalate => 4-Methyl-2-oxopentanoate. (2R,3S)-3-Isopropylmalate + NAD+ <=> (2S)-2-Isopropyl-3-oxosuccinate + NADH + H+ (R04426, EC 1.1.1.85). Catalysed by 3-isopropylmalate dehydrogenase: leuB. Then: 4-Methyl-2-oxopentanoate + CO2 <=> (2S)-2-Isopropyl-3-oxosuccinate (R01652). Non-enzymatic.

[Further reactions]
L-Leucine <=> 4-Methyl-2-oxopentanoate. L-Leucine + 2-Oxoglutarate <=> 4-Methyl-2-oxopentanoate + L-Glutamate (R01090, EC 2.6.1.42). Catalysed by branched-chain amino acid aminotransferase: NQ519_06915.

[Modules complete in this genome]
Valine/isoleucine biosynthesis, pyruvate => valine / 2-oxobutanoate => isoleucine (M00019)
Isoleucine biosynthesis, pyruvate => 2-oxobutanoate (M00535)
Leucine biosynthesis, 2-oxoisovalerate => 2-oxoisocaproate (M00432)
